Epigenetic regulation of gene expression

Organism: Rattus norvegicus
Source: Reactome R-RNO-212165; GO: epigenetic regulation of gene expression (GO:0040029)

Inferred computationally, by protein orthology, from the curated human pathway; names of forms and residue numbers follow that pathway's proteins.

PMID: 12610534, 29385767, 35307201

Parent pathway: Gene expression (Transcription)
Child pathways:
- Positive epigenetic regulation of rRNA expression
- Epigenetic regulation by WDR5-containing histone modifying complexes
- PRC2 methylates histones and DNA
- Regulation of endogenous retroelements
- Negative epigenetic regulation of rRNA expression
- Oxidative demethylation of DNA

Genes (sub-pathways included) (174): A0A0G2K3T8, A0A0G2K4J2, A0A0G2K557, A0A8I5ZRK0, A0A8I5ZYM4, A0A8I5ZYY0, A0A8I6A5A5, A0A8I6A7P3, A0A8I6AFW8, A0A8I6AGQ8, A0A8I6AJD3, A0A8I6APA0, A0A8J8XG14, Abl1, Actg1, Aebp2, Ajuba, Akap8l, Ash2l, Atf7ip, B0BNE1, B5DFB2, Baz1b, Bod1l1, Cbx5, Ccnc, Cdk5, Crebbp, Cxxc1, D3ZJ08, D3ZXP3, Ddx21, Dek, Dnmt1, Dnmt3a, Dr1, Eed, Ep300, Epop, Ercc6, Ezh1, Ezh2, Ezhip, Gps2, Gsk3b, H2ab2, H2ac1, H2ac10, H2ac18, H2ac4, H2aj, H2az2, H2bc1, H2bc4, H2bcl1, H3c10, H3f3b, H4c2, Hcfc1, Hcfc2, Hdac3, Hist1h2ai, Hist1h2bq, Hist3h2ba, Jarid2, Kansl1, Kansl2, Kansl3, Kat14, Kat2a, Kat2b, Kat8, Kmt2a, Kmt2b, Kmt2c, Kmt2d, LOC102546572, LOC120095871, M0RBH0, M0RBQ5, Mbd2, Mbip, Mcrs1, Med1, Med10, Med12, Med13, Med14, Med16, Med17, Med20, Med23, Med24, Med27, Med30, Med31, Med4, Men1, Morc2, Mphosph8, Mtf2, Mybbp1a, Myo1c, Ncoa2, Ncoa3, Ncor2, Ogt, Pagr1, Paxip1, Phf19, Phf20, Phf20l1, Polr1a, Polr1b, Polr1e, Polr1f, Polr1g, Polr1h, Polr2e, Polr2f, Polr2h, Pparg, Ppargc1a, Ppargc1b, Pphln1, Psip1, Q0VGK5, Q5RJK9, Rb1, Rbbp5, Rbbp7, Rex2l4, Rrp8, Rxra, Setd1a, Setd1b, Setdb1, Sf3b1, Sgf29, Sirt1, Smarca5, Suv39h1, Suz12, Tada2a, Tada3, Taf1a, Taf1b, Taf1c, Taf1d, Tasor, Tbl1x, Tbl1xr1, Tbp, Tdg, Trim28, Wdr5, Wdr82, Yeats2, Zfp317, Zfp324, Zfp354a, Zfp382, Zfp431l10, Zfp52, Zfp709l2, Zfp715-ps1, Zfp719, Zfp758, Zfp808l3, Zfp867, Zfp950l5, Zfp964, Znf624l, Zzz3